L-histidine biosynthesis in Saccharomonospora viridis DSM 43017

Class: Amino-acid biosynthesis. Proteins placed by automatic annotation (unreviewed entries).

Sub-pathway: L-histidine from 5-phospho-alpha-D-ribose 1-diphosphate
Step 1 of 9: ATP phosphoribosyltransferase (EC 2.4.2.17). Genes: hisG (Svir_22170, C7MWX1)
  1-(5-phospho-beta-D-ribosyl)-ATP + diphosphate = 5-phospho-alpha-D-ribose 1-diphosphate + ATP [RHEA:18473]
Step 2 of 9: phosphoribosyl-ATP diphosphatase (EC 3.6.1.31). Genes: hisE (Svir_22180, C7MWX2)
  1-(5-phospho-beta-D-ribosyl)-ATP + H2O = 1-(5-phospho-beta-D-ribosyl)-5'-AMP + diphosphate + H(+) [RHEA:22828]
Step 3 of 9: phosphoribosyl-AMP cyclohydrolase (EC 3.5.4.19); phosphoribosyl-ATP diphosphatase (EC 3.6.1.31). Genes: hisI (Svir_28150, C7MVG7)
  1-(5-phospho-beta-D-ribosyl)-5'-AMP + H2O = 1-(5-phospho-beta-D-ribosyl)-5-[(5-phospho-beta-D-ribosylamino)methylideneamino]imidazole-4-carboxamide [RHEA:20049]
  1-(5-phospho-beta-D-ribosyl)-ATP + H2O = 1-(5-phospho-beta-D-ribosyl)-5'-AMP + diphosphate + H(+) [RHEA:22828]
Step 4 of 9: 1-(5-phosphoribosyl)-5-[(5-phosphoribosylamino)methylideneamino]imidazole-4-carboxamide isomerase (EC 5.3.1.16). Genes: hisA (Svir_28190, C7MVH1)
  1-(5-phospho-beta-D-ribosyl)-5-[(5-phospho-beta-D-ribosylamino)methylideneamino]imidazole-4-carboxamide = 5-[(5-phospho-1-deoxy-D-ribulos-1-ylimino)methylamino]-1-(5-phospho-beta-D-ribosyl)imidazole-4-carboxamide [RHEA:15469]
Step 5 of 9: imidazole glycerol-phosphate synthase (EC 4.3.2.10). Genes: hisF (Svir_28160, C7MVG8)
  5-[(5-phospho-1-deoxy-D-ribulos-1-ylimino)methylamino]-1-(5-phospho-beta-D-ribosyl)imidazole-4-carboxamide + L-glutamine = D-erythro-1-(imidazol-4-yl)glycerol 3-phosphate + 5-amino-1-(5-phospho-beta-D-ribosyl)imidazole-4-carboxamide + L-glutamate + H(+) [RHEA:24793]
Step 5 of 9: imidazole glycerol-phosphate synthase (EC 4.3.2.10); glutaminase (EC 3.5.1.2). Genes: hisH (Svir_28200, C7MVH2)
  5-[(5-phospho-1-deoxy-D-ribulos-1-ylimino)methylamino]-1-(5-phospho-beta-D-ribosyl)imidazole-4-carboxamide + L-glutamine = D-erythro-1-(imidazol-4-yl)glycerol 3-phosphate + 5-amino-1-(5-phospho-beta-D-ribosyl)imidazole-4-carboxamide + L-glutamate + H(+) [RHEA:24793]
  L-glutamine + H2O = L-glutamate + NH4(+) [RHEA:15889]
Step 6 of 9: imidazoleglycerol-phosphate dehydratase (EC 4.2.1.19). Genes: hisB (Svir_10890, C7MZ24)
  D-erythro-1-(imidazol-4-yl)glycerol 3-phosphate = 3-(imidazol-4-yl)-2-oxopropyl phosphate + H2O [RHEA:11040]
Step 7 of 9: histidinol-phosphate transaminase (EC 2.6.1.9). Genes: hisC (Svir_10880, C7MZ23)
  L-histidinol phosphate + 2-oxoglutarate = 3-(imidazol-4-yl)-2-oxopropyl phosphate + L-glutamate [RHEA:23744]
Step 8 of 9: histidinol-phosphatase (EC 3.1.3.15); inositol-phosphate phosphatase (EC 3.1.3.25). Genes: Svir_05970 (C7MUV5)
  L-histidinol phosphate + H2O = L-histidinol + phosphate [RHEA:14465]
  a myo-inositol phosphate + H2O = myo-inositol + phosphate [RHEA:24056]
Step 9 of 9: histidinol dehydrogenase (EC 1.1.1.23). Genes: hisD (Svir_10870, C7MZ22)
  L-histidinol + 2 NAD(+) + H2O = L-histidine + 2 NADH + 3 H(+) [RHEA:20641]
